Organism: Thielaviopsis punctulata. Proteins placed by automatic annotation (unreviewed entries).

Sub-pathway: 2-hydroxy-3-oxobutyl phosphate from D-ribulose 5-phosphate
Step 1 of 1: 3,4-dihydroxy-2-butanone-4-phosphate synthase (EC 4.1.99.12). Genes: TD95_004568 (A0A0F4ZHJ2)
  D-ribulose 5-phosphate = (2S)-2-hydroxy-3-oxobutyl phosphate + formate + H(+) [RHEA:18457]

Sub-pathway: riboflavin from 2-hydroxy-3-oxobutyl phosphate and 5-amino-6-(D-ribitylamino)uracil
Step 1 of 2: 6,7-dimethyl-8-ribityllumazine synthase (EC 2.5.1.78). Genes: TD95_000327 (A0A0F4Z7I3)
  (2S)-2-hydroxy-3-oxobutyl phosphate + 5-amino-6-(D-ribitylamino)uracil = 6,7-dimethyl-8-(1-D-ribityl)lumazine + phosphate + 2 H2O + H(+) [RHEA:26152]

Pathway: riboflavin biosynthesis (cofactor biosynthesis) in Thielaviopsis punctulata.
